Organism: Homo sapiens

Components:
1. GBP2 (Guanylate-binding protein 2, UniProt P32456)
2. ADD1 (Alpha-adducin, UniProt P35611)
3. ADD2 (Beta-adducin, UniProt P35612)
4. ANKRD29 (Ankyrin repeat domain-containing protein 29, UniProt Q8N6D5)
5. ADD3 (Gamma-adducin, UniProt Q9UEY8)

hu.MAP: huMAP3_06824.1
Evidence: machine learning method evidence used in automatic assertion (ECO:0008004)

Complex: Predicted complex ADD1-ADD2-ADD3-ANKRD29 and others
Complex Portal accession: CPX-13849